A KEGG organism pathway
Organism: Oscillibacter valericigenes (Prokaryotes > Bacteria > Clostridia > Oscillibacter)
The steps and any description are KEGG's general ones. This genome's genes are matched to them by orthology.

[Interactions and regulation (reference wiring, genes placed by orthology)]
  OBV_08520 [bla2]/OBV_28730 [bla2] inhibits beta-Lactam antibiotics.
  beta-Lactam antibiotics inhibits OBV_21520 [mrcA], pbpA and the complex of OBV_36740 [acrB] + OBV_36750 [acrA].
  beta-Lactam antibiotics indirectly activates OBV_40330 [oppA].
  beta-Lactam antibiotics activates OBV_05230 [blaR1] group (OBV_05230 [blaR1], OBV_12400 [blaR1], OBV_12630 [blaR1], OBV_44320 [blaR1]).
  OBV_05230 [blaR1] group inhibits OBV_04470 [blaI] group (OBV_04470 [blaI], OBV_05220 [blaI], OBV_05340 [blaI], OBV_07530 [blaI], OBV_12390 [blaI], OBV_12620 [blaI], OBV_32260 [blaI], OBV_34020 [blaI], OBV_35160 [blaI], OBV_43390 [blaI], OBV_44330 [blaI]).
  OBV_40330 [oppA] indirectly activates OBV_46470 [nagZ].
  OBV_46470 [nagZ] indirectly inhibits OBV_04470 [blaI] group.

[Genes]
  OBV_46470: putative glycoside hydrolase [K01207; EC 3.2.1.52]
  OBV_40330: putative ABC transporter substrate-binding protein [K15580]
  OBV_05230: peptidase M56 family protein [K02172]
  OBV_12400: peptidase M56 family protein [K02172]
  OBV_12630: peptidase M56 family protein [K02172]
  OBV_44320: peptidase M56 family protein [K02172]
  OBV_04470: BlaI family transcriptional regulator [K02171]
  OBV_05220: putative BlaI family transcriptional regulator [K02171]
  OBV_05340: BlaI family transcriptional regulator [K02171]
  OBV_07530: putative BlaI family transcriptional regulator [K02171]
  OBV_12390: putative BlaI family transcriptional regulator [K02171]
  OBV_12620: putative regulatory protein [K02171]
  OBV_32260: putative regulatory protein [K02171]
  OBV_34020: BlaI family transcriptional regulator [K02171]
  OBV_35160: putative regulatory protein [K02171]
  OBV_43390: putative regulatory protein [K02171]
  OBV_44330: BlaI family transcriptional regulator [K02171]
  OBV_36750: putative transporter [K03585]
  OBV_36740: putative efflux protein [K18138]
  OBV_21520: putative penicillin-binding protein [K05366; EC 2.4.99.28, 3.4.16.4]
  pbpA (OBV_46340): penicillin-binding protein [K05515; EC 3.4.16.4]
  OBV_08520: hypothetical protein [K17837; EC 3.5.2.6]
  OBV_28730: hypothetical protein [K17837; EC 3.5.2.6]
  OBV_05330: peptidase M56 family protein
  OBV_34030: peptidase M56 family protein

Name of this pathway: beta-Lactam resistance - Oscillibacter valericigenes
KEGG pathway ova01501
Class: Human Diseases > Drug resistance: antimicrobial
